Organism: Syphacia muris. Proteins placed by automatic annotation (unreviewed entries).

Member: enoyl-CoA hydratase (EC 4.2.1.17); 3-hydroxyacyl-CoA dehydrogenase (EC 1.1.1.35); long-chain-3-hydroxyacyl-CoA dehydrogenase (EC 1.1.1.211). Genes: A0A0N5AT83
  a (3S)-3-hydroxyacyl-CoA = a (2E)-enoyl-CoA + H2O [RHEA:16105]
  a (3S)-3-hydroxyacyl-CoA + NAD(+) = a 3-oxoacyl-CoA + NADH + H(+) [RHEA:22432]
  a 4-saturated-(3S)-3-hydroxyacyl-CoA = a (3E)-enoyl-CoA + H2O [RHEA:20724]
  (3S)-hydroxyhexadecanoyl-CoA + NAD(+) = 3-oxohexadecanoyl-CoA + NADH + H(+) [RHEA:31159]
  (3S)-hydroxydecanoyl-CoA + NAD(+) = 3-oxodecanoyl-CoA + NADH + H(+) [RHEA:31187]
  (3S)-hydroxyhexadecanoyl-CoA = (2E)-hexadecenoyl-CoA + H2O [RHEA:31163]
  (3S)-hydroxyoctanoyl-CoA + NAD(+) = 3-oxooctanoyl-CoA + NADH + H(+) [RHEA:31195]
  (3S)-3-hydroxydodecanoyl-CoA = (2E)-dodecenoyl-CoA + H2O [RHEA:31075]
  (3S)-3-hydroxydodecanoyl-CoA + NAD(+) = 3-oxododecanoyl-CoA + NADH + H(+) [RHEA:31179]
  (3S)-hydroxyoctanoyl-CoA = (2E)-octenoyl-CoA + H2O [RHEA:31199]
  (3S)-hydroxytetradecanoyl-CoA + NAD(+) = 3-oxotetradecanoyl-CoA + NADH + H(+) [RHEA:31167]
  1'-[1,2-di-(9Z,12Z-octadecadienoyl)-sn-glycero-3-phospho]-3'-[1-(9Z,12Z-octadecadienoyl)-sn-glycero-3-phospho]-glycerol + (9Z)-octadecenoyl-CoA = 1'-[1,2-di-(9Z,12Z-octadecadienoyl)-sn-glycero-3-phospho]-3'-[1-(9Z,12Z-octadecadienoyl)-2-(9Z-octadecenoyl)-sn-glycero-3-phospho]-glycerol + CoA [RHEA:43676]
  1'-[1,2-di-(9Z,12Z-octadecadienoyl)-sn-glycero-3-phospho]-3'-[1-(9Z,12Z-octadecadienoyl)-sn-glycero-3-phospho]-glycerol + (9Z,12Z)-octadecadienoyl-CoA = 1',3'-bis-[1,2-di-(9Z,12Z-octadecadienoyl)-sn-glycero-3-phospho]-glycerol + CoA [RHEA:43672]
  a long-chain (3S)-3-hydroxy fatty acyl-CoA + NAD(+) = a long-chain 3-oxo-fatty acyl-CoA + NADH + H(+) [RHEA:52656]
  1'-[1,2-di-(9Z,12Z-octadecadienoyl)-sn-glycero-3-phospho]-3'-[1-(9Z,12Z-octadecadienoyl)-sn-glycero-3-phospho]-glycerol + hexadecanoyl-CoA = 1'-[1,2-di-(9Z,12Z-octadecadienoyl)-sn-glycero-3-phospho]-3'-[1-(9Z,12Z-octadecadienoyl)-2-hexadecanoyl-sn-glycero-3-phospho]-glycerol + CoA [RHEA:43680]
Member. Genes: A0A0N5AZH2
  (3S)-hydroxyhexadecanoyl-CoA + NAD(+) = 3-oxohexadecanoyl-CoA + NADH + H(+) [RHEA:31159]
  (3S)-hydroxydecanoyl-CoA + NAD(+) = 3-oxodecanoyl-CoA + NADH + H(+) [RHEA:31187]
  (3S)-hydroxyhexadecanoyl-CoA = (2E)-hexadecenoyl-CoA + H2O [RHEA:31163]
Member. Genes: A0A0N5AYL8
  4,8-dimethylnonanoyl-CoA + (R)-carnitine = O-4,8-dimethylnonanoyl-(R)-carnitine + CoA [RHEA:44860]
Other members. Genes: A0A0N5AE89

Pathway: fatty acid beta-oxidation (lipid metabolism) in Syphacia muris.
